DUMP biosynthesis in Qipengyuania oceanensis

Class: Pyrimidine metabolism. Proteins placed by automatic annotation (unreviewed entries).

Sub-pathway: dUMP from dCTP (dUTP route)
Step 1 of 2: dCTP deaminase (EC 3.5.4.13). Genes: dcd (GRI48_09970, A0A844YHD0)
  dCTP + H2O + H(+) = dUTP + NH4(+) [RHEA:22680]
Step 2 of 2: dUTP diphosphatase (EC 3.6.1.23). Genes: dut (GRI48_10165, A0A844YE54)
  dUTP + H2O = dUMP + diphosphate + H(+) [RHEA:10248]
